Nucleotide excision repair - Chlamydotis macqueenii (Macqueen's bustard)
KEGG pathway cmac03420
Organism: Chlamydotis macqueenii (Macqueen's bustard) (Eukaryotes > Animals > Birds > other Neoaves)
Projected from a reference pathway through KEGG orthologs, so not all of it need apply to this organism.
Class: Genetic Information Processing > Replication and repair

[Genes]
CUL4A (104473319): cullin-4A [K10609]
CUL4B (104485202): cullin-4B [K10609]
DDB1 (104487473): DNA damage-binding protein 1 [K10610]
DDB2 (104480689): DNA damage-binding protein 2 isoform X1 [K10140]
XPC (104479590): DNA repair protein complementing XP-C cells [K10838]
RAD23B (104485097): UV excision repair protein RAD23 homolog B [K10839]
CETN2 (104487086): centrin-2-like [K10840]
ERCC8 (104483609): DNA excision repair protein ERCC-8 [K10570]
ERCC6 (104481452): DNA excision repair protein ERCC-6-like [K10841]
UVSSA (104481701): UV-stimulated scaffold protein A [K23720]
POLR2B (104473433): DNA-directed RNA polymerase II subunit RPB2 [K03010; EC 2.7.7.6]
POLR2C (104485281): DNA-directed RNA polymerase II subunit RPB3 [K03011]
POLR2D (104475042): DNA-directed RNA polymerase II subunit RPB4 [K03012]
POLR2E (104487154): DNA-directed RNA polymerases I, II, and III subunit RPABC1 [K03013]
POLR2F (104482344): DNA-directed RNA polymerases I, II, and III subunit RPABC2 [K03014]
POLR2G (104481864): DNA-directed RNA polymerase II subunit RPB7 [K03015]
POLR2H (104474884): DNA-directed RNA polymerases I, II, and III subunit RPABC3 isoform X1 [K03016]
POLR2K (104480559): DNA-directed RNA polymerases I, II, and III subunit RPABC4 [K03009]
POLR2J (104473570): DNA-directed RNA polymerase II subunit RPB11-a [K03008]
POLR2M (104484626): protein GRINL1A [K21987]
CDK7 (104476934): cyclin-dependent kinase 7-like [K02202; EC 2.7.11.22, 2.7.11.23]
MNAT1 (104473080): LOW QUALITY PROTEIN: CDK-activating kinase assembly factor MAT1 [K10842]
CCNH (104477706): cyclin-H [K06634]
ERCC3 (104483317): TFIIH basal transcription factor complex helicase XPB subunit [K10843; EC 5.6.2.4]
GTF2H5 (104475564): general transcription factor IIH subunit 5 [K10845]
GTF2H1 (104476991): general transcription factor IIH subunit 1 [K03141]
GTF2H2 (104473183): general transcription factor IIH subunit 2 [K03142]
GTF2H3 (104474219): general transcription factor IIH subunit 3 [K03143]
ERCC5 (104473371): DNA repair protein complementing XP-G cells [K10846]
XPA (104479066): DNA repair protein complementing XP-A cells [K10847]
RPA1 (104476180): replication protein A 70 kDa DNA-binding subunit [K07466]
RPA2 (104474103): replication protein A 32 kDa subunit [K10739]
RPA3 (104473982): replication protein A 14 kDa subunit [K10740]
ERCC4 (104485437): LOW QUALITY PROTEIN: DNA repair endonuclease XPF [K10848; EC 3.1.-.-]
POLD3 (104478392): DNA polymerase delta subunit 3 [K03504]
POLE2 (104474197): DNA polymerase epsilon subunit 2 [K02325; EC 2.7.7.7]
POLE3 (104474207): DNA polymerase epsilon subunit 3 [K02326; EC 2.7.7.7]
PCNA (104474542): proliferating cell nuclear antigen [K04802]
RFC1 (104477910): replication factor C subunit 1 [K10754]
RFC2 (104483459): replication factor C subunit 2 [K10755]
RFC4 (104474526): replication factor C subunit 4 [K10755]
RFC5 (104474157): replication factor C subunit 5 [K10756]
RFC3 (104479244): replication factor C subunit 3 [K10756]
